One subsystem of EMBL GEMs Pseudomonas citronellolis SJTE 3, a genome-scale metabolic model of Pseudomonas citronellolis SJTE 3: 13 reactions and 20 genes.
The model file names no subsystems; reactions are grouped by the subsystem or pathway that their identifiers have in BiGG, VMH, KEGG or MetaCyc, so a group may be only a fragment of its pathway.

1. Aspartate-semialdehyde dehydrogenase, EC 1.2.1.11
   L-Aspartate 4-semialdehyde + Nicotinamide adenine dinucleotide phosphate + Phosphate <-> 4-Phospho-L-aspartate + H+ + Nicotinamide adenine dinucleotide phosphate - reduced  (cytosol)
   Genes: WP_082033721.1

2. Aspartate kinase, EC 2.7.2.4
   L-Aspartate + ATP <-> 4-Phospho-L-aspartate + ADP  (cytosol)
   Genes: PcP3B5_RS07745

3. L-allo-threonine dehydrogenase, EC 1.1.1.381
   L-Allo-threonine + Nicotinamide adenine dinucleotide phosphate <-> L-2-Amino-3-oxobutanoate + H+ + Nicotinamide adenine dinucleotide phosphate - reduced  (cytosol)
   Genes: PcP3B5_RS27500 or WP_064584098.1

4. Dihydrodipicolinate synthase
   L-Aspartate 4-semialdehyde + Pyruvate -> 2,3-Dihydrodipicolinate + H+ + 2 H2O  (cytosol)
   Genes: WP_037060439.1 or dapA or dapA or WP_064583014.1 or WP_064583528.1 or WP_064584184.1

5. Dihydrodipicolinate reductase (NADPH), EC 1.3.1.26
   2,3-Dihydrodipicolinate + H+ + Nicotinamide adenine dinucleotide phosphate - reduced -> Nicotinamide adenine dinucleotide phosphate + 2,3,4,5-Tetrahydrodipicolinate  (cytosol)
   Genes: dapB

6. Tetrahydrodipicolinate succinylase, EC 2.3.1.117
   H2O + Succinyl-CoA + 2,3,4,5-Tetrahydrodipicolinate -> Coenzyme A + N-Succinyl-2-L-amino-6-oxoheptanedioate  (cytosol)
   Genes: WP_009622644.1 or WP_064584082.1

7. Succinyldiaminopimelate transaminase, EC 2.6.1.17
   2-Oxoglutarate + N-Succinyl-LL-2,6-diaminoheptanedioate <-> L-Glutamate + N-Succinyl-2-L-amino-6-oxoheptanedioate  (cytosol)
   Genes: WP_064584080.1

8. Homoserine kinase, EC 2.7.1.39
   ATP + L-Homoserine -> ADP + H+ + O-Phospho-L-homoserine  (cytosol)
   Genes: WP_064581541.1

9. Threonine synthase, EC 4.2.3.1
   H2O + O-Phospho-L-homoserine -> Phosphate + L-Threonine  (cytosol)
   Genes: thrC

10. Succinyl-diaminopimelate desuccinylase, EC 3.5.1.18
   H2O + N-Succinyl-LL-2,6-diaminoheptanedioate -> LL-2,6-Diaminoheptanedioate + Succinate  (cytosol)
   Genes: WP_009621920.1 or WP_064584086.1

11. Diaminopimelate epimerase, EC 5.1.1.7
   LL-2,6-Diaminoheptanedioate <-> Meso-2,6-Diaminoheptanedioate  (cytosol)
   Genes: WP_064584851.1

12. Diaminopimelate decarboxylase, EC 4.1.1.20
   Meso-2,6-Diaminoheptanedioate + H+ -> CO2 + L-Lysine  (cytosol)
   Genes: WP_009614054.1

13. Lysine decarboxylase, EC 4.1.1.18
   H+ + L-Lysine -> 1,5-Diaminopentane + CO2  (cytosol)
   Genes: PcP3B5_RS11145

Genes: WP_082033721.1, PcP3B5_RS07745, PcP3B5_RS27500, WP_064584098.1, WP_009614054.1, WP_064584851.1, dapB, WP_037060439.1, dapA, WP_064583014.1, WP_064583528.1, WP_064584184.1, WP_064581541.1, PcP3B5_RS11145, WP_009621920.1, WP_064584086.1, WP_064584080.1, WP_009622644.1, WP_064584082.1, thrC

Subsystem: Threonine and Lysine Metabolism